One subsystem of 319707.12 (emmamglass/ProbioticsAndWomensHealth), a genome-scale metabolic model of Mycolicibacterium aubagnense: 7 reactions and 20 genes.
The model file names no subsystems; reactions are grouped by the subsystem or pathway that their identifiers have in BiGG, VMH, KEGG or MetaCyc, so a group may be only a fragment of its pathway.
Gene identifiers with a prefix, such as mmin:MMIN_27370, appear to be sequence matches in KEGG and can belong to other species.

- Methylisocitrate <=> Pyruvate + Succinate in the cytosol. (2S,3R)-3-Hydroxybutane-1,2,3-tricarboxylate pyruvate-lyase (EC 4.1.3.30), encoded by mmin:MMIN_27370 or pcl:Pcal_0624 or ocn:CUC15_15395.
- Pyruvate + Malonyl-CoA <=> Acetyl-CoA + Oxaloacetate in the cytosol. Malonyl-Coa:Pyruvate Carboxytransferase (EC 2.1.3.1), encoded by mft:XA26_59530.
- Propionate + ATP => Propionyladenylate + PPi in the cytosol. ATP:propanoate adenyltransferase (EC 6.2.1.1, 6.2.1.17), encoded by msa:Mycsm_05419 or thc:TCCBUS3UF1_8380 or taq:TO73_1447 or myv:G155_27310 or ati:AL072_28255 or rch:RUM_09930 or azz:DEW08_02685 or lok:Loa_02491 or gru:GCWB2_18035 or mkn:MKAN_04185 or mgi:Mflv_4983 or tsc:TSC_c07440.
- CoA + Propionyladenylate <=> AMP + H+ + Propionyl-CoA in the cytosol. Propionyladenylate:Coa Propionyltransferase (EC 6.2.1.1, 6.2.1.17), encoded by msa:Mycsm_05419 or thc:TCCBUS3UF1_8380 or taq:TO73_1447 or myv:G155_27310 or ati:AL072_28255 or rch:RUM_09930 or azz:DEW08_02685 or lok:Loa_02491 or gru:GCWB2_18035 or mkn:MKAN_04185 or mgi:Mflv_4983 or tsc:TSC_c07440.
- Phosphate + Propionyl-CoA <=> CoA + Propionyl phosphate in the cytosol. PTAALT-RXN (EC 2.3.1.-, 2.3.1.222, 2.3.1.8), encoded by mft:XA26_07430.
- ATP + Propionate <=> Propionyl phosphate + ADP in the cytosol. ATP:propanoate phosphotransferase (EC 2.7.2.1, 2.7.2.15), encoded by mgro:FZ046_09115.
- 2-Methylcitrate <=> cis-2-Methylaconitate + H2O in the cytosol. 2-Hydroxybutane-1,2,3-tricarboxylate hydro-lyase (EC 4.2.1.79), encoded by myv:G155_20020 or mnv:MNVI_42250.

Genes: mmin:MMIN_27370, pcl:Pcal_0624, ocn:CUC15_15395, msa:Mycsm_05419, thc:TCCBUS3UF1_8380, taq:TO73_1447, myv:G155_27310, ati:AL072_28255, rch:RUM_09930, azz:DEW08_02685, lok:Loa_02491, gru:GCWB2_18035, mkn:MKAN_04185, mgi:Mflv_4983, tsc:TSC_c07440, mgro:FZ046_09115, mft:XA26_07430, myv:G155_20020, mnv:MNVI_42250, mft:XA26_59530

Subsystem: Propanoate metabolism